EMBL GEMs Fabibacter misakiensis SK 8: Cell Envelope Biosynthesis
Organism: Fabibacter misakiensis SK 8
116 reactions and 41 genes.
The model file names no subsystems; reactions are grouped by the subsystem or pathway that their identifiers have in BiGG, VMH, KEGG or MetaCyc, so a group may be only a fragment of its pathway.

1. 3-oxoacyl-[acyl-carrier-protein] reductase (n-C4:0), EC 1.1.1.100
   Acetoacetyl-ACP + H+ + NADPH ⇌ (3R)-3-Hydroxyacyl-[acyl-carrier protein] + NADP+  (cytosol)
   Genes: WP_069833761.1 or WP_069834526.1 or WP_069834975.1

2. 3-hydroxyacyl-[acyl-carrier-protein] dehydratase (n-C4:0), EC 4.2.1.58
   (3R)-3-Hydroxyacyl-[acyl-carrier protein] → But-2-enoyl-[acyl-carrier protein] + H2O  (cytosol)

3. Enoyl-[acyl-carrier-protein] reductase (NADH) (n-C4:0), EC 2.3.1.-
   But-2-enoyl-[acyl-carrier protein] + H+ + NADH → Butyryl-ACP (n-C4:0ACP) + NAD+  (cytosol)
   Genes: WP_069836548.1

4. 3-oxoacyl-[acyl-carrier-protein] synthase (n-C6:0), EC 2.3.1.86
   Butyryl-ACP (n-C4:0ACP) + H+ + Malonyl-[acyl-carrier protein] → 3-Oxohexanoyl-[acyl-carrier protein] + Acyl carrier protein + CO2  (cytosol)
   Genes: WP_069835212.1 or WP_069835424.1 or WP_069836857.1

5. 3-oxoacyl-[acyl-carrier-protein] reductase (n-C6:0), EC 2.3.1.86
   3-Oxohexanoyl-[acyl-carrier protein] + H+ + NADPH ⇌ (R)-3-Hydroxyhexanoyl-[acyl-carrier protein] + NADP+  (cytosol)
   Genes: WP_069833761.1 or WP_069834526.1 or WP_069834975.1

6. 3-hydroxyacyl-[acyl-carrier-protein] dehydratase (n-C6:0), EC 4.2.1.59
   (R)-3-Hydroxyhexanoyl-[acyl-carrier protein] → H2O + Trans-Hex-2-enoyl-[acyl-carrier protein]  (cytosol)

7. Enoyl-[acyl-carrier-protein] reductase (NADH) (n-C6:0), EC 2.3.1.-
   H+ + NADH + Trans-Hex-2-enoyl-[acyl-carrier protein] → Hexanoyl-ACP (n-C6:0ACP) + NAD+  (cytosol)
   Genes: WP_069836548.1

8. 3-oxoacyl-[acyl-carrier-protein] synthase (n-C8:0), EC 2.3.1.86
   H+ + Hexanoyl-ACP (n-C6:0ACP) + Malonyl-[acyl-carrier protein] → 3-Oxooctanoyl-[acyl-carrier protein] + Acyl carrier protein + CO2  (cytosol)
   Genes: WP_069835212.1 or WP_069835424.1 or WP_069836857.1

9. 3-oxoacyl-[acyl-carrier-protein] reductase (n-C8:0), EC 2.3.1.86
   3-Oxooctanoyl-[acyl-carrier protein] + H+ + NADPH ⇌ (R)-3-Hydroxyoctanoyl-[acyl-carrier protein] + NADP+  (cytosol)
   Genes: WP_069833761.1 or WP_069834526.1 or WP_069834975.1

10. 3-hydroxyacyl-[acyl-carrier-protein] dehydratase (n-C8:0), EC 4.2.1.59
   (R)-3-Hydroxyoctanoyl-[acyl-carrier protein] → H2O + Trans-Oct-2-enoyl-[acyl-carrier protein]  (cytosol)

11. Enoyl-[acyl-carrier-protein] reductase (NADH) (n-C8:0), EC 2.3.1.-
   H+ + NADH + Trans-Oct-2-enoyl-[acyl-carrier protein] → NAD+ + Octanoyl-ACP (n-C8:0ACP)  (cytosol)
   Genes: WP_069836548.1

12. 3-oxoacyl-[acyl-carrier-protein] synthase (n-C10:0), EC 2.3.1.86
   H+ + Malonyl-[acyl-carrier protein] + Octanoyl-ACP (n-C8:0ACP) → 3-Oxodecanoyl-[acyl-carrier protein] + Acyl carrier protein + CO2  (cytosol)
   Genes: WP_069835212.1 or WP_069835424.1 or WP_069836857.1

13. 3-oxoacyl-[acyl-carrier-protein] reductase (n-C10:0), EC 2.3.1.86
   3-Oxodecanoyl-[acyl-carrier protein] + H+ + NADPH ⇌ (R)-3-Hydroxydecanoyl-[acyl-carrier protein] + NADP+  (cytosol)
   Genes: WP_069833761.1 or WP_069834526.1 or WP_069834975.1

14. 3-hydroxyacyl-[acyl-carrier-protein] dehydratase (n-C10:0), EC 4.2.1.59
   (R)-3-Hydroxydecanoyl-[acyl-carrier protein] → H2O + Trans-Dec-2-enoyl-[acyl-carrier protein]  (cytosol)

15. Enoyl-[acyl-carrier-protein] reductase (NADH) (n-C10:0), EC 2.3.1.-
   H+ + NADH + Trans-Dec-2-enoyl-[acyl-carrier protein] → Decanoyl-ACP (n-C10:0ACP) + NAD+  (cytosol)
   Genes: WP_069836548.1

16. 3-oxoacyl-[acyl-carrier-protein] synthase (n-C12:0), EC 2.3.1.86
   Decanoyl-ACP (n-C10:0ACP) + H+ + Malonyl-[acyl-carrier protein] → 3-Oxododecanoyl-[acyl-carrier protein] + Acyl carrier protein + CO2  (cytosol)
   Genes: WP_069835212.1 or WP_069835424.1 or WP_069836857.1

17. 3-oxoacyl-[acyl-carrier-protein] reductase (n-C12:0), EC 2.3.1.86
   3-Oxododecanoyl-[acyl-carrier protein] + H+ + NADPH ⇌ (R)-3-Hydroxydodecanoyl-[acyl-carrier protein] + NADP+  (cytosol)
   Genes: WP_069833761.1 or WP_069834526.1 or WP_069834975.1

18. 3-hydroxyacyl-[acyl-carrier-protein] dehydratase (n-C12:0), EC 4.2.1.59
   (R)-3-Hydroxydodecanoyl-[acyl-carrier protein] → H2O + Trans-Dodec-2-enoyl-[acyl-carrier protein]  (cytosol)

19. Enoyl-[acyl-carrier-protein] reductase (NADH) (n-C12:0), EC 2.3.1.-
   H+ + NADH + Trans-Dodec-2-enoyl-[acyl-carrier protein] → Dodecanoyl-ACP (n-C12:0ACP) + NAD+  (cytosol)
   Genes: WP_069836548.1

20. 3-oxoacyl-[acyl-carrier-protein] synthase (n-C14:0), EC 2.3.1.86
   Dodecanoyl-ACP (n-C12:0ACP) + H+ + Malonyl-[acyl-carrier protein] → 3-Oxotetradecanoyl-[acyl-carrier protein] + Acyl carrier protein + CO2  (cytosol)
   Genes: WP_069835212.1 or WP_069835424.1 or WP_069836857.1

21. 3-oxoacyl-[acyl-carrier-protein] reductase (n-C14:0), EC 2.3.1.86
   3-Oxotetradecanoyl-[acyl-carrier protein] + H+ + NADPH ⇌ (R)-3-Hydroxytetradecanoyl-[acyl-carrier protein] + NADP+  (cytosol)
   Genes: WP_069833761.1 or WP_069834526.1 or WP_069834975.1

22. 3-hydroxyacyl-[acyl-carrier-protein] dehydratase (n-C14:0), EC 4.2.1.59
   (R)-3-Hydroxytetradecanoyl-[acyl-carrier protein] → H2O + Trans-Tetradec-2-enoyl-[acyl-carrier protein]  (cytosol)

23. Enoyl-[acyl-carrier-protein] reductase (NADH) (n-C14:0), EC 2.3.1.-
   H+ + NADH + Trans-Tetradec-2-enoyl-[acyl-carrier protein] → Myristoyl-ACP (n-C14:0ACP) + NAD+  (cytosol)
   Genes: WP_069836548.1

24. 3-oxoacyl-[acyl-carrier-protein] synthase (n-C16:0), EC 2.3.1.86
   H+ + Malonyl-[acyl-carrier protein] + Myristoyl-ACP (n-C14:0ACP) → 3-Oxohexadecanoyl-[acyl-carrier protein] + Acyl carrier protein + CO2  (cytosol)
   Genes: WP_069835212.1 or WP_069835424.1 or WP_069836857.1

25. 3-oxoacyl-[acyl-carrier-protein] reductase (n-C16:0), EC 2.3.1.86
   3-Oxohexadecanoyl-[acyl-carrier protein] + H+ + NADPH ⇌ R-3-hydroxypalmitoyl-[acyl-carrier protein] + NADP+  (cytosol)
   Genes: WP_069833761.1 or WP_069834526.1 or WP_069834975.1

26. 3-hydroxyacyl-[acyl-carrier-protein] dehydratase (n-C16:0), EC 4.2.1.59
   R-3-hydroxypalmitoyl-[acyl-carrier protein] → H2O + Trans-Hexadec-2-enoyl-[acyl-carrier protein]  (cytosol)

27. Enoyl-[acyl-carrier-protein] reductase (NADH) (n-C16:0), EC 1.3.1.9
   H+ + NADH + Trans-Hexadec-2-enoyl-[acyl-carrier protein] → NAD+ + Palmitoyl-ACP (n-C16:0ACP)  (cytosol)
   Genes: WP_069836548.1

28. 3-oxoacyl-[acyl-carrier-protein] synthase (n-C18:0), EC 2.3.1.41
   H+ + Malonyl-[acyl-carrier protein] + Palmitoyl-ACP (n-C16:0ACP) → 3-Oxooctadecanoyl-[acyl-carrier protein] + Acyl carrier protein + CO2  (cytosol)
   Genes: WP_069835212.1 or WP_069835424.1 or WP_069836857.1

29. 3-oxoacyl-[acyl-carrier-protein] reductase (n-C18:0), EC 1.1.1.100
   3-Oxooctadecanoyl-[acyl-carrier protein] + H+ + NADPH ⇌ (R)-3-Hydroxyoctadecanoyl-[acyl-carrier protein] + NADP+  (cytosol)
   Genes: WP_069833761.1 or WP_069834526.1 or WP_069834975.1

30. 3-hydroxyacyl-[acyl-carrier-protein] dehydratase (n-C18:0), EC 4.2.1.61
   (R)-3-Hydroxyoctadecanoyl-[acyl-carrier protein] → H2O + Trans-octadec-2-enoyl-[acyl-carrier protein]  (cytosol)

31. Enoyl-[acyl-carrier-protein] reductase (NADH) (n-C18:0), EC 1.3.1.9
   H+ + NADH + Trans-octadec-2-enoyl-[acyl-carrier protein] → NAD+ + Octadecanoyl-ACP (n-C18:0ACP)  (cytosol)
   Genes: WP_069836548.1

32. Enoyl-[acyl-carrier-protein] reductase (NADPH) (n-C18:0), EC 1.3.1.10
   H+ + NADPH + Trans-octadec-2-enoyl-[acyl-carrier protein] → NADP+ + Octadecanoyl-ACP (n-C18:0ACP)  (cytosol)
   Genes: WP_069836548.1

33. Acyl-[acyl-carrier-protein] synthetase (n-C14:0), EC 6.2.1.20
   Acyl carrier protein + ATP + Tetradecanoate (n-C14:0) → AMP + Myristoyl-ACP (n-C14:0ACP) + Diphosphate  (cytosol)

34. Fatty-acyl-ACP hydrolase, EC 3.1.2.14
   H2O + Myristoyl-ACP (n-C14:0ACP) → Acyl carrier protein + H+ + Tetradecanoate (n-C14:0)  (cytosol)
   Genes: WP_069834613.1

35. Acyl-[acyl-carrier-protein] synthetase  (n-C16:1)
   Acyl carrier protein + ATP + Hexadecenoate (n-C16:1) → AMP + Cis-hexadec-9-enoyl-[acyl-carrier protein] (n-C16:1) + Diphosphate  (cytosol)

36. 3-oxoacyl-[acyl-carrier-protein] synthase (n-C18:1), EC 2.3.1.179
   H+ + Cis-hexadec-9-enoyl-[acyl-carrier protein] (n-C16:1) + Malonyl-[acyl-carrier protein] → 3-oxo-cis-vacc-11-enoyl-[acyl-carrier protein] + Acyl carrier protein + CO2  (cytosol)
   Genes: WP_069835212.1 or WP_069835424.1 or WP_069836857.1

37. 3-oxoacyl-[acyl-carrier-protein] reductase (n-C18:1), EC 1.1.1.100
   3-oxo-cis-vacc-11-enoyl-[acyl-carrier protein] + H+ + NADPH → (R)-3-hydroxy-cis-vacc-11-enoyl-[acyl-carrier protein] + NADP+  (cytosol)
   Genes: WP_069833761.1 or WP_069834526.1 or WP_069834975.1

38. 3-hydroxyacyl-[acyl-carrier-protein] dehydratase (n-C18:1), EC 4.2.1.61
   (R)-3-hydroxy-cis-vacc-11-enoyl-[acyl-carrier protein] → H2O + Trans-3-cis-11-vacceoyl-[acyl-carrier protein]  (cytosol)

39. Enoyl-[acyl-carrier-protein] reductase (NADH) (n-C18:1), EC 1.3.1.9
   H+ + NADH + Trans-3-cis-11-vacceoyl-[acyl-carrier protein] → NAD+ + Cis-octadec-11-enoyl-[acyl-carrier protein] (n-C18:1)  (cytosol)
   Genes: WP_069836548.1

40. Enoyl-[acyl-carrier-protein] reductase (NADPH) (n-C18:1), EC 1.3.1.10
   H+ + NADPH + Trans-3-cis-11-vacceoyl-[acyl-carrier protein] → NADP+ + Cis-octadec-11-enoyl-[acyl-carrier protein] (n-C18:1)  (cytosol)
   Genes: WP_069836548.1

41. Acyl-[acyl-carrier-protein] synthetase  (n-C10:0), EC 6.2.1.20
   Acyl carrier protein + ATP + Decanoate (n-C10:0) → AMP + Decanoyl-ACP (n-C10:0ACP) + Diphosphate  (cytosol)

42. Fatty-acyl-ACP hydrolase, EC 3.1.2.21
   Decanoyl-ACP (n-C10:0ACP) + H2O → Acyl carrier protein + Decanoate (n-C10:0) + H+  (cytosol)
   Genes: WP_069834613.1

43. Acyl-[acyl-carrier-protein] synthetase  (n-C8:0), EC 6.2.1.
   Acyl carrier protein + ATP + Octanoate (n-C8:0) → AMP + Octanoyl-ACP (n-C8:0ACP) + Diphosphate  (cytosol)

44. Fatty-acyl-ACP hydrolase, EC 3.1.2.21
   H2O + Octanoyl-ACP (n-C8:0ACP) → Acyl carrier protein + H+ + Octanoate (n-C8:0)  (cytosol)
   Genes: WP_069834613.1

45. Fatty-acyl-ACP hydrolase, EC 3.1.2.14
   H2O + Cis-hexadec-9-enoyl-[acyl-carrier protein] (n-C16:1) → Acyl carrier protein + H+ + Hexadecenoate (n-C16:1)  (cytosol)
   Genes: WP_069834613.1

46. Fatty-acyl-ACP hydrolase, EC 3.1.2.14
   H2O + Palmitoyl-ACP (n-C16:0ACP) → Acyl carrier protein + H+ + Hexadecanoate (n-C16:0)  (cytosol)
   Genes: WP_069834613.1

47. Enoyl-[acyl-carrier-protein] reductase (NADPH) (n-C16:0), EC 1.3.1.10
   H+ + NADPH + Trans-Hexadec-2-enoyl-[acyl-carrier protein] → NADP+ + Palmitoyl-ACP (n-C16:0ACP)  (cytosol)
   Genes: WP_069836548.1

48. Enoyl-[acyl-carrier-protein] reductase (NADPH) (n-C14:0), EC 2.3.1.86
   H+ + NADPH + Trans-Tetradec-2-enoyl-[acyl-carrier protein] → Myristoyl-ACP (n-C14:0ACP) + NADP+  (cytosol)
   Genes: WP_069836548.1

49. Enoyl-[acyl-carrier-protein] reductase (NADPH) (n-C12:0), EC 2.3.1.86
   H+ + NADPH + Trans-Dodec-2-enoyl-[acyl-carrier protein] → Dodecanoyl-ACP (n-C12:0ACP) + NADP+  (cytosol)
   Genes: WP_069836548.1

50. Enoyl-[acyl-carrier-protein] reductase (NADPH) (n-C10:0), EC 2.3.1.86
   H+ + NADPH + Trans-Dec-2-enoyl-[acyl-carrier protein] → Decanoyl-ACP (n-C10:0ACP) + NADP+  (cytosol)
   Genes: WP_069836548.1

51. Trans-2-decenoyl-ACP isomerase
   Trans-Dec-2-enoyl-[acyl-carrier protein] ⇌ Cis-dec-3-enoyl-[acyl-carrier protein] (n-C10:1)  (cytosol)

52. 3-oxoacyl-[acyl-carrier-protein] synthase (n-C12:1), EC 2.3.1.41
   Cis-dec-3-enoyl-[acyl-carrier protein] (n-C10:1) + H+ + Malonyl-[acyl-carrier protein] → 3-oxo-cis-dodec-5-enoyl-[acyl-carrier protein] + Acyl carrier protein + CO2  (cytosol)
   Genes: WP_069835424.1 or WP_069836857.1

53. 3-oxoacyl-[acyl-carrier-protein] reductase (n-C12:1), EC 1.1.1.100
   3-oxo-cis-dodec-5-enoyl-[acyl-carrier protein] + H+ + NADPH → (R)-3-hydroxy-cis-dodec-5-enoyl-[acyl-carrier protein] + NADP+  (cytosol)
   Genes: WP_069833761.1 or WP_069834526.1 or WP_069834975.1

54. 3-hydroxyacyl-[acyl-carrier-protein] dehydratase (n-C12:1), EC 4.2.1.61
   (R)-3-hydroxy-cis-dodec-5-enoyl-[acyl-carrier protein] → H2O + Trans-3-cis-5-dodecenoyl-[acyl-carrier protein]  (cytosol)

55. Enoyl-[acyl-carrier-protein] reductase (NADH) (n-C12:1), EC 1.3.1.9
   H+ + NADH + Trans-3-cis-5-dodecenoyl-[acyl-carrier protein] → Cis-dodec-5-enoyl-[acyl-carrier protein] (n-C12:1) + NAD+  (cytosol)
   Genes: WP_069836548.1

56. 3-oxoacyl-[acyl-carrier-protein] synthase (n-C14:1), EC 2.3.1.41
   Cis-dodec-5-enoyl-[acyl-carrier protein] (n-C12:1) + H+ + Malonyl-[acyl-carrier protein] → 3-oxo-cis-myristol-7-eoyl-[acyl-carrier protein] + Acyl carrier protein + CO2  (cytosol)
   Genes: WP_069835424.1 or WP_069836857.1

57. 3-oxoacyl-[acyl-carrier-protein] reductase (n-C14:1), EC 1.1.1.100
   3-oxo-cis-myristol-7-eoyl-[acyl-carrier protein] + H+ + NADPH → (R)-3-hydroxy-cis-myristol-7-eoyl-[acyl-carrier protein] + NADP+  (cytosol)
   Genes: WP_069833761.1 or WP_069834526.1 or WP_069834975.1

58. 3-hydroxyacyl-[acyl-carrier-protein] dehydratase (n-C14:1), EC 4.2.1.61
   (R)-3-hydroxy-cis-myristol-7-eoyl-[acyl-carrier protein] → H2O + Trans-3-cis-7-myristoleoyl-[acyl-carrier protein]  (cytosol)

59. Enoyl-[acyl-carrier-protein] reductase (NADH) (n-C14:1), EC 1.3.1.9
   H+ + NADH + Trans-3-cis-7-myristoleoyl-[acyl-carrier protein] → NAD+ + Cis-tetradec-7-enoyl-[acyl-carrier protein] (n-C14:1)  (cytosol)
   Genes: WP_069836548.1

60. 3-oxoacyl-[acyl-carrier-protein] synthase (n-C16:1), EC 2.3.1.41
   H+ + Malonyl-[acyl-carrier protein] + Cis-tetradec-7-enoyl-[acyl-carrier protein] (n-C14:1) → 3-oxo-cis-palm-9-eoyl-[acyl-carrier protein] + Acyl carrier protein + CO2  (cytosol)
   Genes: WP_069835424.1 or WP_069836857.1

61. 3-oxoacyl-[acyl-carrier-protein] reductase (n-C16:1), EC 1.1.1.100
   3-oxo-cis-palm-9-eoyl-[acyl-carrier protein] + H+ + NADPH → (R)-3-hydroxy-cis-palm-9-eoyl-[acyl-carrier protein] + NADP+  (cytosol)
   Genes: WP_069833761.1 or WP_069834526.1 or WP_069834975.1

62. 3-hydroxyacyl-[acyl-carrier-protein] dehydratase (n-C16:1), EC 4.2.1.61
   (R)-3-hydroxy-cis-palm-9-eoyl-[acyl-carrier protein] → H2O + Trans-3-cis-9-palmitoleoyl-[acyl-carrier protein]  (cytosol)

63. Enoyl-[acyl-carrier-protein] reductase (NADH) (n-C16:1), EC 1.3.1.9
   H+ + NADH + Trans-3-cis-9-palmitoleoyl-[acyl-carrier protein] → Cis-hexadec-9-enoyl-[acyl-carrier protein] (n-C16:1) + NAD+  (cytosol)
   Genes: WP_069836548.1

64. Enoyl-[acyl-carrier-protein] reductase (NADPH) (n-C16:1), EC 1.3.1.10
   H+ + NADPH + Trans-3-cis-9-palmitoleoyl-[acyl-carrier protein] → Cis-hexadec-9-enoyl-[acyl-carrier protein] (n-C16:1) + NADP+  (cytosol)
   Genes: WP_069836548.1

65. Fatty-acyl-ACP hydrolase, EC 3.1.2.14
   H2O + Cis-tetradec-7-enoyl-[acyl-carrier protein] (n-C14:1) → Acyl carrier protein + H+ + Tetradecenoate (n-C14:1)  (cytosol)
   Genes: WP_069834613.1

66. Enoyl-[acyl-carrier-protein] reductase (NADPH) (n-C14:1), EC 1.3.1.10
   H+ + NADPH + Trans-3-cis-7-myristoleoyl-[acyl-carrier protein] → NADP+ + Cis-tetradec-7-enoyl-[acyl-carrier protein] (n-C14:1)  (cytosol)
   Genes: WP_069836548.1

67. Enoyl-[acyl-carrier-protein] reductase (NADPH) (n-C12:1), EC 1.3.1.10
   H+ + NADPH + Trans-3-cis-5-dodecenoyl-[acyl-carrier protein] → Cis-dodec-5-enoyl-[acyl-carrier protein] (n-C12:1) + NADP+  (cytosol)
   Genes: WP_069836548.1

68. Enoyl-[acyl-carrier-protein] reductase (NADPH) (n-C8:0), EC 2.3.1.86
   H+ + NADPH + Trans-Oct-2-enoyl-[acyl-carrier protein] → NADP+ + Octanoyl-ACP (n-C8:0ACP)  (cytosol)
   Genes: WP_069836548.1

69. Enoyl-[acyl-carrier-protein] reductase (NADPH) (n-C6:0), EC 2.3.1.86
   H+ + NADPH + Trans-Hex-2-enoyl-[acyl-carrier protein] → Hexanoyl-ACP (n-C6:0ACP) + NADP+  (cytosol)
   Genes: WP_069836548.1

70. Enoyl-[acyl-carrier-protein] reductase (NADPH) (n-C4:0), EC 2.3.1.86
   But-2-enoyl-[acyl-carrier protein] + H+ + NADPH → Butyryl-ACP (n-C4:0ACP) + NADP+  (cytosol)
   Genes: WP_069836548.1

71. D-alanine-D-alanine ligase (reversible), EC 6.3.2.4
   2 D-Alanine + ATP ⇌ ADP + D-Alanyl-D-alanine + H+ + Phosphate  (cytosol)
   Genes: WP_069837141.1

72. UDP-N-acetylmuramoyl-L-alanyl-D-glutamyl-meso-2,6-diaminopimeloyl-D-alanyl-D-alanine synthetase, EC 6.3.2.10
   D-Alanyl-D-alanine + ATP + UDP-N-acetylmuramoyl-L-alanyl-D-gamma-glutamyl-meso-2,6-diaminopimelate → ADP + H+ + Phosphate + UDP-N-acetylmuramoyl-L-alanyl-D-glutamyl-meso-2,6-diaminopimeloyl-D-alanyl-D-alanine  (cytosol)
   Genes: WP_069833545.1

73. Phospho-N-acetylmuramoyl-pentapeptide-transferase (meso-2,6-diaminopimelate), EC 2.7.8.13
   Undecaprenyl phosphate + UDP-N-acetylmuramoyl-L-alanyl-D-glutamyl-meso-2,6-diaminopimeloyl-D-alanyl-D-alanine → Undecaprenyl-diphospho-N-acetylmuramoyl-L-alanyl-D-glutamyl-meso-2,6-diaminopimeloyl-D-alanyl-D-alanine + UMP  (cytosol)
   Genes: WP_069834967.1

74. UDP-N-acetylglucosamine-N-acetylmuramyl-(pentapeptide)pyrophosphoryl-undecaprenol N-acetylglucosamine transferase, EC 2.4.1.227
   UDP-N-acetyl-D-glucosamine + Undecaprenyl-diphospho-N-acetylmuramoyl-L-alanyl-D-glutamyl-meso-2,6-diaminopimeloyl-D-alanyl-D-alanine → H+ + Undecaprenyl-diphospho-N-acetylmuramoyl-(N-acetylglucosamine)-L-ala-D-glu-meso-2,6-diaminopimeloyl-D-ala-D-ala + UDP  (cytosol)
   Genes: WP_088124944.1

75. Fatty-acid-CoA ligase (decanoate transport via vectoral Co-A coupling)
   ATP [cytosol] + CoA [cytosol] + Decanoate (n-C10:0) [periplasm] + H+ [periplasm] → AMP [cytosol] + Decanoyl-CoA (n-C10:0CoA) [cytosol] + H+ [cytosol] + Diphosphate [cytosol]
   Genes: WP_069835647.1 or WP_069835812.1

76. Fatty-acid-CoA ligase (dodecanoate transport via vectoral Co-A coupling)
   ATP [cytosol] + CoA [cytosol] + Dodecanoate (n-C12:0) [periplasm] + H+ [periplasm] → AMP [cytosol] + Dodecanoyl-CoA (n-C12:0CoA) [cytosol] + H+ [cytosol] + Diphosphate [cytosol]
   Genes: WP_069835647.1 or WP_069835812.1

77. Fatty-acid-CoA thioesterase (dodecanoate), EC 3.1.2.2
   Dodecanoyl-CoA (n-C12:0CoA) + H2O → CoA + Dodecanoate (n-C12:0) + H+  (cytosol)

78. Fatty-acid-CoA ligase (tetradecanoate transport via vectoral Co-A coupling)
   ATP [cytosol] + CoA [cytosol] + H+ [periplasm] + Tetradecanoate (n-C14:0) [periplasm] → AMP [cytosol] + H+ [cytosol] + Diphosphate [cytosol] + Tetradecanoyl-CoA (n-C14:0CoA) [cytosol]
   Genes: WP_069835647.1 or WP_069835812.1

79. Fatty-acid-CoA thioesterase (tetradecanoate), EC 3.1.2.2
   H2O + Tetradecanoyl-CoA (n-C14:0CoA) → CoA + H+ + Tetradecanoate (n-C14:0)  (cytosol)
   Genes: WP_088125154.1

80. Fatty-acid-CoA ligase (tetradecenoate transport via vectoral Co-A coupling)
   ATP [cytosol] + CoA [cytosol] + H+ [periplasm] + Tetradecenoate (n-C14:1) [periplasm] → AMP [cytosol] + H+ [cytosol] + Diphosphate [cytosol] + Tetradecenoyl-CoA (n-C14:1CoA) [cytosol]
   Genes: WP_069835647.1 or WP_069835812.1

81. Fatty-acid-CoA ligase (hexadecanoate transport via vectoral Co-A coupling)
   ATP [cytosol] + CoA [cytosol] + H+ [periplasm] + Hexadecanoate (n-C16:0) [periplasm] → AMP [cytosol] + H+ [cytosol] + Palmitoyl-CoA (n-C16:0CoA) [cytosol] + Diphosphate [cytosol]
   Genes: WP_069835647.1 or WP_069835812.1

82. Fatty-acid-CoA thioesterase (hexadecanoate), EC 3.1.2.22
   H2O + Palmitoyl-CoA (n-C16:0CoA) → CoA + H+ + Hexadecanoate (n-C16:0)  (cytosol)
   Genes: WP_088125154.1

83. Fatty-acid-CoA ligase (hexadecenoate transport via vectoral Co-A coupling)
   ATP [cytosol] + CoA [cytosol] + H+ [periplasm] + Hexadecenoate (n-C16:1) [periplasm] → AMP [cytosol] + H+ [cytosol] + Hexadecenoyl-CoA (n-C16:1CoA) [cytosol] + Diphosphate [cytosol]
   Genes: WP_069835647.1 or WP_069835812.1

84. Fatty-acid-CoA thioesterase (hexadecenoate)
   H2O + Hexadecenoyl-CoA (n-C16:1CoA) → CoA + H+ + Hexadecenoate (n-C16:1)  (cytosol)
   Genes: WP_088125154.1

85. Fatty-acid-CoA ligase (octadecanoate transport via vectoral Co-A coupling)
   ATP [cytosol] + CoA [cytosol] + H+ [periplasm] + Octadecanoate (n-C18:0) [periplasm] → AMP [cytosol] + H+ [cytosol] + Diphosphate [cytosol] + Stearoyl-CoA (n-C18:0CoA) [cytosol]
   Genes: WP_069835647.1 or WP_069835812.1

86. Fatty-acid-CoA ligase (octadecenoate transport via vectoral Co-A coupling)
   ATP [cytosol] + CoA [cytosol] + H+ [periplasm] + Octadecenoate (n-C18:1) [periplasm] → AMP [cytosol] + H+ [cytosol] + Octadecenoyl-CoA (n-C18:1CoA) [cytosol] + Diphosphate [cytosol]
   Genes: WP_069835647.1 or WP_069835812.1

87. Fatty-acid-CoA ligase (hexanoate transport via vectoral Co-A coupling)
   ATP [cytosol] + CoA [cytosol] + H+ [periplasm] + Hexanoate (n-C6:0) [periplasm] → AMP [cytosol] + H+ [cytosol] + Hexanoyl-CoA (n-C6:0CoA) [cytosol] + Diphosphate [cytosol]
   Genes: WP_069835647.1 or WP_069835812.1

88. Fatty-acid-CoA thioesterase (hexanoate)
   H2O + Hexanoyl-CoA (n-C6:0CoA) → CoA + H+ + Hexanoate (n-C6:0)  (cytosol)

89. Fatty-acid-CoA ligase (octanoate transport via vectoral Co-A coupling)
   ATP [cytosol] + CoA [cytosol] + H+ [periplasm] + Octanoate (n-C8:0) [periplasm] → AMP [cytosol] + H+ [cytosol] + Octanoyl-CoA (n-C8:0CoA) [cytosol] + Diphosphate [cytosol]
   Genes: WP_069835647.1 or WP_069835812.1

90. Fatty-acid-CoA thioesterase (octanoate)
   H2O + Octanoyl-CoA (n-C8:0CoA) → CoA + H+ + Octanoate (n-C8:0)  (cytosol)

91. Glucosamine-1-phosphate N-acetyltransferase, EC 2.3.1.157
   Acetyl-CoA + D-Glucosamine 1-phosphate → N-Acetyl-D-glucosamine 1-phosphate + CoA + H+  (cytosol)
   Genes: WP_069833952.1 or WP_069834099.1

92. UDP-N-acetylglucosamine diphosphorylase, EC 2.7.7.23
   N-Acetyl-D-glucosamine 1-phosphate + H+ + UTP → Diphosphate + UDP-N-acetyl-D-glucosamine  (cytosol)
   Genes: WP_069833952.1 or WP_069834099.1

93. UDP-N-acetylglucosamine 1-carboxyvinyltransferase, EC 2.5.1.7
   Phosphoenolpyruvate + UDP-N-acetyl-D-glucosamine → Phosphate + UDP-N-acetyl-3-O-(1-carboxyvinyl)-D-glucosamine  (cytosol)
   Genes: WP_069834988.1

94. UDP-N-acetylenolpyruvoylglucosamine reductase, EC 1.3.1.98
   H+ + NADPH + UDP-N-acetyl-3-O-(1-carboxyvinyl)-D-glucosamine → NADP+ + UDP-N-acetylmuramate  (cytosol)
   Genes: WP_069836418.1

95. UDP-N-acetylmuramoyl-L-alanine synthetase, EC 6.3.2.8
   L-Alanine + ATP + UDP-N-acetylmuramate → ADP + H+ + Phosphate + UDP-N-acetylmuramoyl-L-alanine  (cytosol)
   Genes: WP_088124945.1

96. UDP-N-acetylmuramoyl-L-alanyl-D-glutamate synthetase, EC 6.3.2.9
   ATP + D-Glutamate + UDP-N-acetylmuramoyl-L-alanine → ADP + H+ + Phosphate + UDP-N-acetylmuramoyl-L-alanyl-D-glutamate  (cytosol)
   Genes: WP_069834968.1

97. UDP-N-acetylmuramoyl-L-alanyl-D-glutamyl-meso-2,6-diaminopimelate synthetase, EC 6.3.2.13
   Meso-2,6-Diaminoheptanedioate + ATP + UDP-N-acetylmuramoyl-L-alanyl-D-glutamate → ADP + H+ + Phosphate + UDP-N-acetylmuramoyl-L-alanyl-D-gamma-glutamyl-meso-2,6-diaminopimelate  (cytosol)
   Genes: WP_069834966.1

98. Alpha-D-glucose cytidylyltransferase, EC 2.7.7.33
   CTP + D-Glucose 1-phosphate + H+ ⇌ Diphosphate + CDP-glucose  (cytosol)

99. CDP glucose 4 6 dehydratase, EC 4.2.1.45
   CDP-glucose → H2O + CDP-4-dehydro-6-deoxy-D-glucose  (cytosol)

100. CDP 4 dehydro 6 deoxyglucose reductase
   H+ + NADH + CDP-4-dehydro-6-deoxy-D-glucose → H2O + NAD+ + CDP-4-dehydro-3-6-dideoxy-D-glucose  (cytosol)

101. CDP abequose synthase
   H+ + NADH + CDP-4-dehydro-3-6-dideoxy-D-glucose → NAD+ + CDP-abequose  (cytosol)

102. Glucose-1-phosphate thymidylyltransferase, EC 2.7.7.24
   DTTP + D-Glucose 1-phosphate + H+ → DTDPglucose + Diphosphate  (cytosol)
   Genes: WP_069834093.1 or WP_069834146.1 or WP_069836736.1

103. DTDPglucose 4,6-dehydratase, EC 4.2.1.46
   DTDPglucose → DTDP-4-dehydro-6-deoxy-D-glucose + H2O  (cytosol)
   Genes: WP_069834094.1 or WP_069834567.1 or WP_069836700.1 or WP_069836735.1

104. DTDP-4-dehydrorhamnose 3,5-epimerase, EC 5.1.3.13
   DTDP-4-dehydro-6-deoxy-D-glucose → DTDP-4-dehydro-6-deoxy-L-mannose  (cytosol)
   Genes: WP_069834038.1

105. DTDP-4-dehydrorhamnose reductase, EC 1.1.1.133
   DTDP-4-dehydro-6-deoxy-L-mannose + H+ + NADPH → DTDP-L-rhamnose + NADP+  (cytosol)
   Genes: WP_069833946.1

106. Glutamine-fructose-6-phosphate transaminase, EC 2.6.1.16
   D-Fructose 6-phosphate + L-Glutamine → D-Glucosamine 6-phosphate + L-Glutamate  (cytosol)
   Genes: WP_069834080.1 or WP_069834829.1

107. Phosphoglucosamine mutase, EC 5.4.2.10
   D-Glucosamine 1-phosphate ⇌ D-Glucosamine 6-phosphate  (cytosol)

108. Glutamate racemase, EC 5.1.1.3
   D-Glutamate ⇌ L-Glutamate  (cytosol)
   Genes: WP_069833788.1

109. Myo-inositol 1-phosphatase, EC 3.1.3.25
   H2O + 1D-myo-Inositol 1-phosphate → Myo-Inositol + Phosphate  (cytosol)
   Genes: WP_069834308.1

110. O-antigen Acetyl-Transferase
   Acetyl-CoA + Undecaprenyl diphosphate galactose-rhamnose-mannose-abequose → CoA + Undecaprenyl diphosphate galactose-rhamnose-mannose-abequose-acetyl  (cytosol)

111. Undecaprenyl-diphosphatase
   H2O + Undecaprenyl diphosphate → H+ + Phosphate + Undecaprenyl phosphate  (cytosol)
   Genes: WP_069836495.1 or WP_069836668.1

112. Undecaprenyl phosphate 4-amino-4-deoxy L-arabinose synthase
   Undecaprenyl phosphate + Uridine 5''-diphospho-{beta}-4-deoxy-4-amino-L-arabinose → Undecaprenyl phosphate-4-amino-4-deoxy-L-arabinose + UDP  (cytosol)
   Genes: WP_069836145.1

113. Undecaprenyl-diphosphatase (periplasm)
   H2O + Undecaprenyl diphosphate → H+ + Phosphate + Undecaprenyl phosphate  (extracellular space)
   Genes: WP_069836495.1

114. UDPglucose 6-dehydrogenase, EC 1.1.1.22
   H2O + 2 NAD+ + UDPglucose → 3 H+ + 2 NADH + UDP-D-glucuronate  (cytosol)
   Genes: WP_069834058.1

115. GDP-mannose phyrophosphatase, EC 3.6.1.21
   GDP-D-mannose + H2O → GMP + 2 H+ + D-Mannose 1-phosphate  (cytosol)
   Genes: WP_069835074.1

116. Mannose-1-phosphate guanylyltransferase (GDP), EC 2.7.7.22
   GDP + H+ + D-Mannose 1-phosphate → GDP-D-mannose + Phosphate  (cytosol)
   Genes: WP_069833767.1

Genes: WP_069833761.1, WP_069834526.1, WP_069834975.1, WP_069835212.1, WP_069835424.1, WP_069836857.1, WP_069837141.1, WP_069836548.1, WP_069834613.1, WP_088125154.1, WP_069835647.1, WP_069835812.1, WP_069833952.1, WP_069834099.1, WP_069834093.1, WP_069834146.1, WP_069836736.1, WP_069835074.1, WP_069834080.1, WP_069834829.1, WP_069833788.1, WP_069833767.1, WP_069834308.1, WP_069834967.1, WP_069834038.1, WP_069833946.1, WP_069834094.1, WP_069834567.1, WP_069836700.1, WP_069836735.1, WP_069834966.1, WP_069834988.1, WP_088124944.1, WP_069834968.1, WP_088124945.1, WP_069836418.1, WP_069836495.1, WP_069836668.1, WP_069834058.1, WP_069833545.1, WP_069836145.1